# Cytoskeleton organisation > microtubular network > microtubule Tubulin heterodimer formation > Augmin gamma-Tubulin Ring Complex recruiting complex > component AUG2

Organism: Zoysia japonica ssp. nagirizaki
Source: MapMan bin assignment (PLAZA 5.0)

Genes assigned to this bin (1):
- Zjn_sc00112.1.g00720.1.sm.mkhc

Identifier: 20.1.2.2.2
Parent bin: Cytoskeleton organisation > microtubular network > microtubule Tubulin heterodimer formation > Augmin gamma-Tubulin Ring Complex recruiting complex
